D-alanine biosynthesis in Limosilactobacillus ingluviei

Class: Amino-acid biosynthesis. Proteins placed by automatic annotation (unreviewed entries).

Sub-pathway: D-alanine from L-alanine
Step 1 of 1: alanine racemase (EC 5.1.1.1). Genes: IV41_GL000375 (A0A0R2GUI5)
  L-alanine = D-alanine [RHEA:20249]
